Glycolate biosynthesis in Niveispirillum lacus

Class: Organic acid metabolism. Proteins placed by automatic annotation (unreviewed entries).

Sub-pathway: glycolate from 2-phosphoglycolate
Step 1 of 1: phosphoglycolate phosphatase (EC 3.1.3.18). Genes: gph (CHU95_14830, A0A255YWN1)
  2-phosphoglycolate + H2O = glycolate + phosphate [RHEA:14369]
